L-lysine biosynthesis via DAP pathway in Nocardia neocaledoniensis

Class: Amino-acid biosynthesis. Proteins placed by automatic annotation (unreviewed entries).

Sub-pathway: (S)-tetrahydrodipicolinate from L-aspartate
Step 1 of 4: aspartate kinase (EC 2.7.2.4). Genes: DFR69_11527 (A0A317N3F7), DFR69_104736 (A0A317NNS8)
  L-aspartate + ATP = 4-phospho-L-aspartate + ADP [RHEA:23776]
Step 2 of 4: aspartate-semialdehyde dehydrogenase (EC 1.2.1.11). Genes: asd (DFR69_104737, A0A317NPA0)
  L-aspartate 4-semialdehyde + phosphate + NADP(+) = 4-phospho-L-aspartate + NADPH + H(+) [RHEA:24284]
Step 3 of 4: 4-hydroxy-tetrahydrodipicolinate synthase (EC 4.3.3.7). Genes: dapA (DFR69_105297, A0A317NKC5), dapA (DFR69_101560, A0A317P138)
  L-aspartate 4-semialdehyde + pyruvate = (2S,4S)-4-hydroxy-2,3,4,5-tetrahydrodipicolinate + H2O + H(+) [RHEA:34171]
Step 4 of 4: 4-hydroxy-tetrahydrodipicolinate reductase (EC 1.17.1.8). Genes: dapB (DFR69_101568, A0A317P4M2)
  (S)-2,3,4,5-tetrahydrodipicolinate + NADP(+) + H2O = (2S,4S)-4-hydroxy-2,3,4,5-tetrahydrodipicolinate + NADPH + H(+) [RHEA:35331]
  (S)-2,3,4,5-tetrahydrodipicolinate + NAD(+) + H2O = (2S,4S)-4-hydroxy-2,3,4,5-tetrahydrodipicolinate + NADH + H(+) [RHEA:35323]

Sub-pathway: LL-2,6-diaminopimelate from (S)-tetrahydrodipicolinate (succinylase route)
Step 1 of 3: 2,3,4,5-tetrahydropyridine-2,6-dicarboxylate N-succinyltransferase (EC 2.3.1.117). Genes: dapD (DFR69_102560, A0A317NWW1)
  (S)-2,3,4,5-tetrahydrodipicolinate + succinyl-CoA + H2O = (S)-2-succinylamino-6-oxoheptanedioate + CoA [RHEA:17325]

Sub-pathway: DL-2,6-diaminopimelate from LL-2,6-diaminopimelate
Step 1 of 1: diaminopimelate epimerase (EC 5.1.1.7). Genes: dapF (DFR69_101516, A0A317P0C1)
  (2S,6S)-2,6-diaminopimelate = meso-2,6-diaminopimelate [RHEA:15393]

Sub-pathway: L-lysine from DL-2,6-diaminopimelate
Step 1 of 1: diaminopimelate decarboxylase (EC 4.1.1.20). Genes: lysA (DFR69_12413, A0A317N1P8)
  meso-2,6-diaminopimelate + H(+) = L-lysine + CO2 [RHEA:15101]
